Glutathione metabolism in Allocoleopsis franciscana PCC 7113

Class: Sulfur metabolism. Proteins placed by automatic annotation (unreviewed entries).

Member: gamma-glutamyltransferase (EC 2.3.2.2); glutathione gamma-glutamate hydrolase (EC 3.4.19.13). Genes: Mic7113_4587 (K9WJA1), Mic7113_4846 (K9WL58)
  an N-terminal (5-L-glutamyl)-[peptide] + an alpha-amino acid = 5-L-glutamyl amino acid + an N-terminal L-alpha-aminoacyl-[peptide] [RHEA:23904]
  glutathione + H2O = L-cysteinylglycine + L-glutamate [RHEA:28807]
  an S-substituted glutathione + H2O = an S-substituted L-cysteinylglycine + L-glutamate [RHEA:59468]
